Pathway: Glyoxylate and dicarboxylate metabolism - Neisseria cinerea
KEGG pathway ncz00630
Organism: Neisseria cinerea (Prokaryotes > Bacteria > Betaproteobacteria > Neisseria)
Genes are placed on KEGG's reference pathway by orthology. The organism may not use every step.
Class: Metabolism > Carbohydrate metabolism

[Reactions]
- 2-Phosphoglycolate => Glycolate. 2-Phosphoglycolate + H2O <=> Glycolate + Orthophosphate (R01334, EC 3.1.3.18). Catalysed by phosphoglycolate phosphatase: gph_2 (NCTC10294_00964), ppaX (NCTC10294_00113).
- Hydrogen peroxide => Oxygen. 2 Hydrogen peroxide <=> Oxygen + 2 H2O (R00009, EC 1.11.1.6). Catalysed by catalase: katA (NCTC10294_01303).
- Glycine => L-Serine. 5,10-Methylenetetrahydrofolate + Glycine + H2O <=> Tetrahydrofolate + L-Serine (R00945, EC 2.1.2.1). Catalysed by glycine hydroxymethyltransferase: glyA (NCTC10294_00786).
- Hydroxypyruvate => D-Glycerate. D-Glycerate + NAD+ <=> Hydroxypyruvate + NADH + H+ (R01388, EC 1.1.1.29). Catalysed by glycerate dehydrogenase: hprA (NCTC10294_01581).
- Glycine => Ammonia. Glycine + Tetrahydrofolate + NAD+ <=> 5,10-Methylenetetrahydrofolate + Ammonia + CO2 + NADH + H+ (R01221, EC 1.4.1.27). Catalysed by glycine cleavage system P protein (glycine dehydrogenase): gcvP (NCTC10294_01139); dihydrolipoyl dehydrogenase: lpdA (NCTC10294_00609), lpd (NCTC10294_00858), pdhD (NCTC10294_00867); glycine cleavage system T protein (aminomethyltransferase): gcvT (NCTC10294_00231); glycine cleavage system H protein: gcvH (NCTC10294_00232).
- Acetyl-CoA + Oxaloacetate <=> Citrate. Citrate + CoA <=> Acetyl-CoA + H2O + Oxaloacetate (R00351, EC 2.3.3.1). Catalysed by citrate synthase: gltA (NCTC10294_00861).
- Citrate <=> cis-Aconitate. Citrate <=> cis-Aconitate + H2O (R01325, EC 4.2.1.3). Catalysed by aconitate hydratase 2 / 2-methylisocitrate dehydratase: acnB (NCTC10294_01037).
- cis-Aconitate <=> Isocitrate. Isocitrate <=> cis-Aconitate + H2O (R01900, EC 4.2.1.3). Catalysed by aconitate hydratase 2 / 2-methylisocitrate dehydratase: acnB.
- Glycolaldehyde <=> Glycolate. Glycolaldehyde + NAD+ + H2O <=> Glycolate + NADH + H+ (R01333, EC 1.2.1.21). Catalysed by lactaldehyde dehydrogenase / glycolaldehyde dehydrogenase: aldA (NCTC10294_01745).
- Glycolate <=> Glyoxylate. Glycolate + NAD+ <=> Glyoxylate + NADH + H+ (R00717, EC 1.1.1.29). Catalysed by glycerate dehydrogenase: hprA.
- L-Glutamate => L-Glutamine. ATP + L-Glutamate + Ammonia <=> ADP + Orthophosphate + L-Glutamine (R00253, EC 6.3.1.2). Catalysed by glutamine synthetase: glnA (NCTC10294_00075).
- 4-Hydroxy-2-oxoglutarate <=> Pyruvate + Glyoxylate (R00470, EC 4.1.3.42). Catalysed by 2-dehydro-3-deoxyphosphogluconate aldolase / (4S)-4-hydroxy-2-oxoglutarate aldolase: eda (NCTC10294_00843).

[Modules complete in this genome]
- Glycine cleavage system (M00621)
